Pathway: Monobactam biosynthesis - Pyrenophora teres
KEGG pathway pte00261
Organism: Pyrenophora teres (Eukaryotes > Fungi > Ascomycetes > Dothideomycetes)
Genes are placed on KEGG's reference pathway by orthology. The organism may not use every step.
Class: Metabolism > Biosynthesis of other secondary metabolites

Monobactams are beta-lactam antibiotics containing a monocyclic beta-lactam nucleus, which is structurally different from penicillin and cephalosporin core structures with another fused ring. This diagram shows biosynthesis of nocardicin A, a naturally occurring monobactam, via the pentapeptide formed by condensation of L-4-hydroxyphenylglycine (L-pHPG), L-arginine and L-serine. Other naturally occurring monobactams are also shown but the biosynthetic pathway is not yet fully characterized. Sulfazecin and other 3-aminomonobactamic acid derivatives are derived from serine or threonine, and tabtoxinine-beta-lactam is a phytotoxin. Aztreonam, a synthetic monobactam originally isolated as SQ 26,180 from Chromobacterium violaceum, is the first clinically used monobactam.

## Reactions
L-Aspartate => 4-Phospho-L-aspartate. ATP + L-Aspartate <=> ADP + 4-Phospho-L-aspartate (R00480, EC 2.7.2.4). Catalysed by aspartate kinase: PTT_10886, PTT_12216.
Sulfate => Adenylyl sulfate. ATP + Sulfate <=> Diphosphate + Adenylyl sulfate (R00529, EC 2.7.7.4). Catalysed by sulfate adenylyltransferase: PTT_14204.

## Other genes on the map
PTT_16391: hypothetical protein [K00133; EC 1.2.1.11]
